Fatty acid biosynthesis in Botrytis elliptica

Class: Lipid metabolism. Proteins placed by automatic annotation (unreviewed entries).

Member: very-long-chain (3R)-3-hydroxyacyl-CoA dehydratase (EC 4.2.1.134). Genes: BELL_0128g00060 (A0A4Z1JZ67)
  a very-long-chain (3R)-3-hydroxyacyl-CoA = a very-long-chain (2E)-enoyl-CoA + H2O [RHEA:45812]
Member: very-long-chain 3-oxoacyl-CoA reductase (EC 1.1.1.330). Genes: BELL_0917g00030 (A0A4Z1J0A5)
  a very-long-chain (3R)-3-hydroxyacyl-CoA + NADP(+) = a very-long-chain 3-oxoacyl-CoA + NADPH + H(+) [RHEA:48680]
